FoF1-type ATP synthase in Flagellimonas CMM7

Genome GCF_021390195.1 (Bacteroidota); 8 of 12 orthologous groups present.

- AtpA, FoF1-type ATP synthase, alpha subunit (COG0056; EC 7.1.2.2): LV704_RS08415 (WP_163420811.1, 526 aa)
  ATP + H2O + 4 H(+)(in) = ADP + phosphate + 5 H(+)(out)
- AtpD, FoF1-type ATP synthase, beta subunit (COG0055; EC 7.1.2.2): LV704_RS10280 (WP_163420404.1, 502 aa)
  ATP + H2O + 4 H(+)(in) = ADP + phosphate + 5 H(+)(out)
- AtpG, FoF1-type ATP synthase, gamma subunit (COG0224; EC 7.1.2.2): LV704_RS08410 (WP_163420812.1, 286 aa)
  ATP + H2O + 4 H(+)(in) = ADP + phosphate + 5 H(+)(out)
- AtpH, FoF1-type ATP synthase, delta subunit (COG0712; EC 7.1.2.2): LV704_RS08420 (WP_163420810.1, 179 aa)
  ATP + H2O + 4 H(+)(in) = ADP + phosphate + 5 H(+)(out)
- AtpC, FoF1-type ATP synthase, epsilon subunit (COG0355; EC 7.1.2.2): LV704_RS10285 (WP_163420403.1, 92 aa)
  ATP + H2O + 4 H(+)(in) = ADP + phosphate + 5 H(+)(out)
- AtpB, FoF1-type ATP synthase, membrane subunit a (COG0356; EC 7.1.2.2): LV704_RS08435 (WP_163420807.1, 374 aa)
  ATP + H2O + 4 H(+)(in) = ADP + phosphate + 5 H(+)(out)
- AtpF, FoF1-type ATP synthase, membrane subunit b or b' (COG0711; EC 7.1.2.2): LV704_RS08425 (WP_163420809.1, 166 aa)
  ATP + H2O + 4 H(+)(in) = ADP + phosphate + 5 H(+)(out)
- AtpE, FoF1-type ATP synthase, membrane subunit c/Archaeal/vacuolar-type H+-ATPase, subunit K (COG0636; EC 7.1.2.2): LV704_RS08430 (WP_163420808.1, 64 aa)
  ATP + H2O + 4 H(+)(in) = ADP + phosphate + 5 H(+)(out)
Not found in this genome: AtpI (COG3312), AtpZ (COG5336), Atp1 (COG5756), AtpR (COG5757)
